Arginine biosynthesis in Cronobacter sakazakii ATCC 29544

Genome GCF_000982825.1 (Gammaproteobacteria); 11 of 12 orthologous groups present.

- ArgA, N-acetylglutamate synthase (COG1246; EC 2.3.1.1): CSK29544_RS01940 (WP_015387054.1, 167 aa), CSK29544_RS04400 (WP_007897632.1, 150 aa), CSK29544_RS08650 (WP_007701355.1, 443 aa), CSK29544_RS15750 (WP_007888840.1, 108 aa)
- ArgB, N-acetylglutamate kinase (COG0548; EC 2.7.2.8): CSK29544_RS03785 (WP_085958993.1, 258 aa), CSK29544_RS08650 (WP_007701355.1, 443 aa)
- ArgC, N-acetyl-gamma-glutamylphosphate reductase (COG0002; EC 1.2.1.38): CSK29544_RS03790 (WP_007892502.1, 334 aa)
- ArgD, Acetylornithine aminotransferase (COG0160; EC 2.6.1.11): CSK29544_RS05845 (WP_015387162.1, 421 aa), CSK29544_RS12440 (WP_007900611.1, 431 aa)
- ArgD, Acetylornithine aminotransferase (COG4992; EC 2.6.1.11;EC 2.6.1.17): CSK29544_RS02255 (WP_007891219.1, 465 aa), CSK29544_RS06260 (WP_029039079.1, 406 aa), CSK29544_RS16935 (WP_007893964.1, 406 aa)
- ArgE, Acetylornithine deacetylase (COG0624; EC 3.5.1.16): CSK29544_RS03795 (WP_007892500.1, 383 aa), CSK29544_RS09865 (WP_007900076.1, 375 aa), CSK29544_RS15625 (WP_007888797.1, 448 aa)
- CarA, Carbamoylphosphate synthase small subunit (COG0505; EC 6.3.5.5): CSK29544_RS01140 (WP_029039494.1, 382 aa)
- CarB, Carbamoylphosphate synthase large subunit (COG0458; EC 6.3.5.5): CSK29544_RS01135 (WP_007895718.1, 1074 aa)
- ArgF, Ornithine carbamoyltransferase (COG0078; EC 2.1.3.3): CSK29544_RS01960 (WP_007891291.1, 334 aa), CSK29544_RS01980 (WP_029039490.1, 334 aa)
- ArgG, Argininosuccinate synthase (COG0137; EC 6.3.4.5): CSK29544_RS03780 (WP_004386940.1, 405 aa)
- ArgH, Argininosuccinate lyase (COG0165; EC 4.3.2.1): CSK29544_RS03775 (WP_007892504.1, 457 aa)
Not found in this genome: ArgJ (COG1364)
